Organism: Triticum turgidum
Source: MapMan bin assignment (PLAZA 5.0)

Squalene synthase (3):
TRITD3Bv1G259050, TRITD5Av1G224400, TRITD5Bv1G224050

Squalene epoxidase (1):
TRITD4Av1G026790

Synthase (3):
TRITD6Av1G033790, TRITD6Bv1G046410, TRITD6Bv1G046580

MapMan bin: Secondary metabolism > terpenoids > cycloartenol biosynthesis
Identifier: 9.1.5
Parent bin: Secondary metabolism > terpenoids
Child terms with annotated genes: Secondary metabolism > terpenoids > cycloartenol biosynthesis > squalene synthase (3); Secondary metabolism > terpenoids > cycloartenol biosynthesis > squalene epoxidase (1); Secondary metabolism > terpenoids > cycloartenol biosynthesis > cycloartenol synthase (3)
